# Oxidative phosphorylation - Borrelia miyamotoi CT14D4
KEGG pathway bmiy00190
Organism: Borrelia miyamotoi CT14D4 (Prokaryotes > Bacteria > Spirochaetota > Borrelia)
The steps and any description are KEGG's general ones. This genome's genes are matched to them by orthology.
Class: Metabolism > Energy metabolism

## Genes
- RJ61_00450: ATP synthase subunit A [K02117; EC 7.1.2.2, 7.2.2.1]
- RJ61_00445: ATP synthase subunit B [K02118]
- RJ61_00440: ATP synthase subunit D [K02120]
- RJ61_00460: ATP synthase subunit E [K02121]
- RJ61_00435: ATP synthase subunit I [K02123]
- RJ61_00430: ATP synthase subunit K [K02124]
